Organism: Flavobacterium piscinae. Proteins placed by automatic annotation (unreviewed entries).

Member: starch synthase (EC 2.4.1.21). Genes: glgA (EQG68_10295, A0A4V1N483)
  [(1->4)-alpha-D-glucosyl](n) + ADP-alpha-D-glucose = [(1->4)-alpha-D-glucosyl](n+1) + ADP + H(+) [RHEA:18189]
Other members. Genes: glgB (EQG68_14530, A0A4Q1KGA4)

Pathway: glycogen biosynthesis (glycan biosynthesis) in Flavobacterium piscinae.
